Protein biosynthesis > ribosome biogenesis > large ribosomal subunit (LSU) > LSU processome > pre-60S ribosomal subunit nuclear export > NOC export complexes > component NOC1/SWA2
Quercus lobata, MapMan bin assignment (PLAZA 5.0)

Identifier: 17.1.2.2.2.1.1
Parent bin: Protein biosynthesis > ribosome biogenesis > large ribosomal subunit (LSU) > LSU processome > pre-60S ribosomal subunit nuclear export > NOC export complexes

Genes assigned to this bin (1):
- EDA25 (CCAAT-binding factor)
